AGORA2 Streptococcus agalactiae ERR2221321: Reactions with no subsystem
Organism: Streptococcus agalactiae ERR2221321
8 reactions and 11 genes.

- ADP [cytosol] + 4 proton [extracellular space] + hydrogenphosphate [cytosol] => ATP [cytosol] + Water [cytosol] + 3 proton [cytosol]. ATP synthase (four protons for one ATP) (EC 3.6.3.14), encoded by ERR2221321.contigs.RAST.CDS.1682 and unknown gene and ERR2221321.contigs.RAST.CDS.1683 and unknown gene and ERR2221321.contigs.RAST.CDS.1685 and unknown gene and ERR2221321.contigs.RAST.CDS.1684 and ERR2221321.contigs.RAST.CDS.1686 and unknown gene.
- 2 proton [cytosol] + 0.5 O2 [cytosol] + Ubiquinol-8 [cytosol] => Water [cytosol] + 2 proton [extracellular space] + Ubiquinone-8 [cytosol]. cytochrome oxidase bd (ubiquinol-8: 2 protons) (EC 1.10.3.14), encoded by (ERR2221321.contigs.RAST.CDS.1364 and ERR2221321.contigs.RAST.CDS.1365) or (unknown gene and ERR2221321.contigs.RAST.CDS.1367 and unknown gene and ERR2221321.contigs.RAST.CDS.1366 and unknown genes.
- Hydrogen [cytosol] + 2 proton [cytosol] + Ubiquinone-8 [cytosol] => 2 proton [extracellular space] + Ubiquinol-8 [cytosol]. hydrogenase (ubiquinone-8: 2 protons) (EC 1.12.99.6), encoded by unknown genes and ERR2221321.contigs.RAST.CDS.1364.
- proton + Nicotinamide adenine dinucleotide - reduced + Ubiquinone-8 => Nicotinamide adenine dinucleotide + Ubiquinol-8 in the cytosol. NADH dehydrogenase (ubiquinone-8 ) (EC 1.6.5.3), encoded by ERR2221321.contigs.RAST.CDS.1363 or ERR2221321.contigs.RAST.CDS.1578.
- 2-Demethylmenaquinone 8 + proton + Nicotinamide adenine dinucleotide - reduced => 2-Demethylmenaquinol 8 + Nicotinamide adenine dinucleotide in the cytosol. NADH dehydrogenase (demethylmenaquinone-8 & 0 protons) (EC 1.6.5.3), encoded by ERR2221321.contigs.RAST.CDS.1363 or ERR2221321.contigs.RAST.CDS.1578.
- 2 proton [cytosol] + Menaquinol 8 [cytosol] + 0.5 O2 [cytosol] => Water [cytosol] + 2 proton [extracellular space] + Menaquinone 8 [cytosol]. cytochrome oxidase bd (menaquinol-8: 2 protons) (EC 1.10.3.12), encoded by ERR2221321.contigs.RAST.CDS.1364 or ERR2221321.contigs.RAST.CDS.1365.
- proton + Menaquinone 8 + Nicotinamide adenine dinucleotide - reduced => Menaquinol 8 + Nicotinamide adenine dinucleotide in the cytosol. NADH dehydrogenase (menaquinone-8 & 0 protons) (EC 1.6.5.3), encoded by ERR2221321.contigs.RAST.CDS.1578 or ERR2221321.contigs.RAST.CDS.1363.
- 0.0030965 10-Formyltetrahydrofolate + 0.0030965 2-Demethylmenaquinone 8 + 0.0030965 5-Methyltetrahydrofolate + 0.0030965 acyl carrier protein + 0.025011 Peptidoglycan polymer (n subunits) + 0.0030965 Adenosylcobalamin + 0.42793 L-alanine + 0.0030965 S-Adenosyl-L-methionine + 0.2467 L-arginine + 0.20083 L-asparagine + 0.20083 L-aspartate + 40.1102 ATP + 0.0030965 calcium(2+) + 0.0030965 Chloride + 0.010648 cardiolipin (tetraoctadecanoyl, n-C18:0) + 0.010648 cardiolipin (14-methyl-hexadecanoyl, anteiso-C17) + 0.010648 cardiolipin (15-methyl-hexadecanoyl, iso-C17) + 0.0030965 Coenzyme A + 0.0030965 Co2+ + 0.084104 CTP + 0.0030965 Cu2+ + 0.076147 L-cysteine + 0.020739 dATP + 0.011307 dCTP + 0.011307 dGTP + DNA replication + 0.020739 dTTP + 0.0030965 Flavin adenine dinucleotide oxidized + 0.0030965 Fe2+ + 0.0030965 Fe3+ + 0.21909 L-glutamine + 0.21909 L-glutamate + 0.50987 Glycine + 0.001806 glycerol teichoic acid (n=45), linked, unsubstituted + 0.001806 glycerol teichoic acid (n=45), linked, D-ala substituted + 0.001806 glycerol teichoic acid (n=45), linked, glucose substituted + 0.0030965 Reduced glutathione + 0.13541 GTP + 35.5403 Water + 0.079264 L-histidine + 0.2418 L-isoleucine + 0.0030965 potassium + 0.37539 L-leucine + 0.28544 L-lysine + 0.1278 L-methionine + 0.0030965 magnesium + 0.0030965 Mn2+ + 0.0030965 Menaquinone 8 + 0.0030965 Nicotinamide adenine dinucleotide + 0.0030965 Nicotinamide adenine dinucleotide phosphate + 0.010648 phosphatidylethanolamine (dioctadecanoyl, n-C18:0) + 0.010648 Phosphatidylethanolamine (14-methyl-hexadecanoyl, anteiso-C17) + 0.010648 Phosphatidylethanolamine (15-methyl-hexadecanoyl, iso-C17) + 0.010648 Phosphatidylglycerol (dioctadecanoyl, n-C18:0) + 0.010648 Phosphatidylglycerol (14-methyl-hexadecanoyl, anteiso-C17) + 0.010648 Phosphatidylglycerol (15-methyl-hexadecanoyl, iso-C17) + 0.15452 L-phenylalanine + 0.0030965 Protoheme + 0.18435 L-proline + Protein biosynthesis + 0.0030965 Putrescine + 0.0030965 Pyridoxal 5-phosphate + 0.0030965 Ubiquinone-8 + 0.0030965 Riboflavin + RNA transcription + 0.17946 L-serine + 0.0030965 Siroheme + 0.0030965 sulfate + 0.0030965 Spermidine + 0.001885 minor teichoic acid (acetylgalactosamine glucose phosphate, n=30) + 0.0030965 5,6,7,8-Tetrahydrofolate + 0.0030965 Thiamine diphosphate + 0.21107 L-threonine + 0.047202 L-tryptophan + 0.12068 L-tyrosine + 0.025011 Undecaprenyl diphosphate + 0.090832 UTP + 0.35223 L-valine + 0.0030965 Zinc => 0.025011 Peptidoglycan polymer (n-1 subunits) + 40 ADP + 0.0030965 apoprotein + Produced biomass + 0.0030965 Cobinamide + 0.0030965 5,6-Dimethylbenzimidazole + 40 proton + 39.9969 hydrogenphosphate + 0.48461 Diphosphate in the cytosol. bio1, no gene assigned.

Genes: ERR2221321.contigs.RAST.CDS.1682, ERR2221321.contigs.RAST.CDS.1683, ERR2221321.contigs.RAST.CDS.1685, ERR2221321.contigs.RAST.CDS.1684, ERR2221321.contigs.RAST.CDS.1686, ERR2221321.contigs.RAST.CDS.1364, ERR2221321.contigs.RAST.CDS.1365, ERR2221321.contigs.RAST.CDS.1367, ERR2221321.contigs.RAST.CDS.1366, ERR2221321.contigs.RAST.CDS.1578, ERR2221321.contigs.RAST.CDS.1363